Ribosome 50S subunit in Gemella haemolysans NCTC10459

Genome GCF_900638055.1 (Bacilli); 32 of 33 orthologous groups present.

- RplA, Ribosomal protein L1 (COG0081): EL214_RS03475 (WP_003144761.1, 230 aa)
- RplB, Ribosomal protein L2 (COG0090): EL214_RS07975 (WP_003144367.1, 276 aa)
- RplC, Ribosomal protein L3 (COG0087): EL214_RS07990 (WP_003144195.1, 220 aa)
- RplD, Ribosomal protein L4 (COG0088): EL214_RS07985 (WP_003144388.1, 207 aa)
- RplE, Ribosomal protein L5 (COG0094): EL214_RS07930 (WP_003144426.1, 179 aa)
- RplF, Ribosomal protein L6P/L9E (COG0097): EL214_RS07915 (WP_003144256.1, 178 aa)
- RplI, Ribosomal protein L9 (COG0359): EL214_RS07600 (WP_003144223.1, 147 aa)
- RplJ, Ribosomal protein L10 (COG0244): EL214_RS05400 (WP_126512636.1, 166 aa)
- RplK, Ribosomal protein L11 (COG0080): EL214_RS03480 (WP_003144801.1, 141 aa)
- RplL, Ribosomal protein L7/L12 (COG0222): EL214_RS05395 (WP_003146330.1, 120 aa)
- RplM, Ribosomal protein L13 (COG0102): EL214_RS03710 (WP_003144827.1, 145 aa)
- RplN, Ribosomal protein L14 (COG0093): EL214_RS07940 (WP_003144098.1, 122 aa)
- RplO, Ribosomal protein L15 (COG0200): EL214_RS07895 (WP_003144255.1, 146 aa)
- RplP, Ribosomal protein L16/L10AE (COG0197): EL214_RS07955 (WP_003144099.1, 141 aa)
- RplQ, Ribosomal protein L17 (COG0203): EL214_RS07855 (WP_003144119.1, 122 aa)
- RplR, Ribosomal protein L18 (COG0256): EL214_RS07910 (WP_003144424.1, 118 aa)
- RplS, Ribosomal protein L19 (COG0335): EL214_RS07295 (WP_004263065.1, 114 aa)
- RplT, Ribosomal protein L20 (COG0292): EL214_RS05365 (WP_003144917.1, 119 aa)
- RplU, Ribosomal protein L21 (COG0261): EL214_RS06005 (WP_003144981.1, 102 aa)
- RplV, Ribosomal protein L22 (COG0091): EL214_RS07965 (WP_003144105.1, 111 aa)
- RplW, Ribosomal protein L23 (COG0089): EL214_RS07980 (WP_003144216.1, 93 aa)
- RplX, Ribosomal protein L24 (COG0198): EL214_RS07935 (WP_003144415.1, 101 aa)
- RpmA, Ribosomal protein L27 (COG0211): EL214_RS05995 (WP_003145565.1, 93 aa)
- RpmB, Ribosomal protein L28 (COG0227): EL214_RS04305 (WP_003144993.1, 62 aa)
- RpmC, Ribosomal protein L29 (COG0255): EL214_RS07950 (WP_003144404.1, 69 aa)
- RpmD, Ribosomal protein L30/L7E (COG1841): EL214_RS07900 (WP_003144406.1, 58 aa)
- RpmE, Ribosomal protein L31 (COG0254): EL214_RS04125 (WP_003145327.1, 81 aa)
- RpmF, Ribosomal protein L32 (COG0333): EL214_RS01600 (WP_003147267.1, 58 aa)
- RpmG, Ribosomal protein L33 (COG0267): EL214_RS06395 (WP_003145675.1, 49 aa)
- RpmH, Ribosomal protein L34 (COG0230): EL214_RS08675 (WP_003144116.1, 44 aa)
- RpmI, Ribosomal protein L35 (COG0291): EL214_RS05370 (WP_003145690.1, 64 aa)
- RpmJ, Ribosomal protein L36 (COG0257): EL214_RS07875 (WP_003144208.1, 37 aa)
Not found in this genome: RplY (COG1825)
